Protoheme biosynthesis in Lautropia mirabilis ATCC 51599

Class: Porphyrin-containing compound metabolism. Proteins placed by automatic annotation (unreviewed entries).

Sub-pathway: protoheme from protoporphyrin-IX
Step 1 of 1: protoporphyrin ferrochelatase (EC 4.98.1.1); coproporphyrin ferrochelatase (EC 4.99.1.9). Genes: hemH (HMPREF0551_0400, E7RTY1)
  heme b + 2 H(+) = protoporphyrin IX + Fe(2+) [RHEA:22584]
  Fe-coproporphyrin III + 2 H(+) = coproporphyrin III + Fe(2+) [RHEA:49572]
